Retinol metabolism - Callithrix jacchus (white-tufted-ear marmoset)
KEGG pathway cjc00830
Organism: Callithrix jacchus (white-tufted-ear marmoset) (Eukaryotes > Animals > Mammals > Primates)
Derived from the reference map by orthology, which does not show that the pathway is active here.
Class: Metabolism > Metabolism of cofactors and vitamins

[Reactions]
beta-Carotene => Retinal. beta-Carotene + Oxygen <=> 2 Retinal (R00032, EC 1.13.11.63). Catalysed by beta-carotene 15,15'-dioxygenase: BCO1 (100393264).
Retinal => Retinoate. Retinal + NAD+ + H2O <=> Retinoate + NADH + H+ (R02123, EC 1.2.1.36). Catalysed by retinal dehydrogenase: ALDH1A3 (100397394), ALDH1A1 (100407242), ALDH1A2 (100413342).
Retinoate => all-trans-Retinoyl-beta-glucuronide. Retinoate + UDP-glucuronate <=> all-trans-Retinoyl-beta-glucuronide + UDP (R02902, EC 2.4.1.17). Catalysed by glucuronosyltransferase: 100388812, 100391186, 100405984, UGT2A1 (100409222), 100412562, 100413404, 100414245, 103792017, 128932442.
Retinoate => all-trans-18-Hydroxyretinoic acid. Retinoate + [Reduced NADPH---hemoprotein reductase] + Oxygen <=> all-trans-18-Hydroxyretinoic acid + [Oxidized NADPH---hemoprotein reductase] + H2O (R08390, EC 1.14.14.1, 1.14.14.-). Catalysed by cytochrome P450 family 1 subfamily A1: CYP1A1 (100393083); cytochrome P450 family 2 subfamily C: 100391987; long-chain fatty acid omega-monooxygenase: CYP4A11 (100409032); cytochrome P450 family 26 subfamily A: CYP26A1 (100388379); cytochrome P450 family 26 subfamily B: CYP26B1 (100393102); cytochrome P450 family 26 subfamily C: CYP26C1 (100388017); cytochrome P450 family 3 subfamily A4: CYP3A4 (100404344); cytochrome P450 family 3 subfamily A5: CYP3A5 (100404952), CYP3A90 (100405792); cytochrome P450 family 2 subfamily B6: 100405958; cytochrome P450 family 2 subfamily C8: CYP2C8 (100390915), 100402764; cytochrome P450 family 2 subfamily C18: CYP2C18 (100389345).
Retinoate => all-trans-5,6-Epoxyretinoic acid. Retinoate + NADPH + H+ + Oxygen <=> all-trans-5,6-Epoxyretinoic acid + NADP+ + H2O (R08391, EC 1.14.14.1, 1.14.14.-). Catalysed by cytochrome P450 family 2 subfamily S1: CYP2S1 (100406326); cytochrome P450 family 3 subfamily A4: CYP3A4; cytochrome P450 family 3 subfamily A5: CYP3A5, CYP3A90; cytochrome P450 family 2 subfamily B6: 100405958.
Retinoate => all-trans-4-Hydroxyretinoic acid. Retinoate + [Reduced NADPH---hemoprotein reductase] + Oxygen <=> all-trans-4-Hydroxyretinoic acid + [Oxidized NADPH---hemoprotein reductase] + H2O (R08392, EC 1.14.14.1, 1.14.14.-). Catalysed by cytochrome P450 family 1 subfamily A1: CYP1A1; cytochrome P450 family 1 subfamily A2: CYP1A2 (100392712); cytochrome P450 family 2 subfamily C: 100391987; cytochrome P450 family 2 subfamily S1: CYP2S1; cytochrome P450 family 2 subfamily W1: CYP2W1 (100410404); cytochrome P450 family 26 subfamily A: CYP26A1; cytochrome P450 family 26 subfamily B: CYP26B1; cytochrome P450 family 26 subfamily C: CYP26C1; cytochrome P450 family 3 subfamily A4: CYP3A4; cytochrome P450 family 3 subfamily A5: CYP3A5, CYP3A90; cytochrome P450 family 2 subfamily B6: 100405958; cytochrome P450 family 2 subfamily C8: CYP2C8, 100402764; cytochrome P450 family 2 subfamily C18: CYP2C18.
Retinal => Retinoate. Retinal + Oxygen + H2O <=> Retinoate + Hydrogen peroxide (R02125, EC 1.2.3.1). Catalysed by aldehyde oxidase: AOX1 (100393665), AOX2 (100394388).
11-cis-Retinal <=> 11-cis-Retinol. 11-cis-Retinol + NAD+ <=> 11-cis-Retinal + NADH + H+ (R03048, EC 1.1.1.315, 1.1.1.-). Catalysed by 11-cis-retinol dehydrogenase / 3alpha-hydroxysteroid dehydrogenase: RDH5 (100402026); retinol dehydrogenase 10: RDH10 (100409203).
11-cis-Retinol => 11-cis-Retinyl palmitate. Palmitoyl-CoA + 11-cis-Retinol <=> CoA + 11-cis-Retinyl palmitate (R08381, EC 2.3.1.76). Catalysed by diacylglycerol O-acyltransferase 1: DGAT1 (100402659).
11-cis-Retinol => 11-cis-Retinyl palmitate. Palmitoylphosphatidylcholine + 11-cis-Retinol <=> 11-cis-Retinyl palmitate + 2-Acyl-sn-glycero-3-phosphocholine (R08389, EC 2.3.1.135). Catalysed by phosphatidylcholine-retinol O-acyltransferase: LRAT (100414604).
11-cis-Retinal <=> 11-cis-Retinol. 11-cis-Retinol + NADP+ <=> 11-cis-Retinal + NADPH + H+ (R08380, EC 1.1.1.-). Catalysed by retinol dehydrogenase 10: RDH10; retinol dehydrogenase 11: RDH11 (103787305).
9-cis-Retinol <=> 9-cis-Retinal. 9-cis-Retinol + NAD+ <=> 9-cis-Retinal + NADH + H+ (R08382, EC 1.1.1.315). Catalysed by 11-cis-retinol dehydrogenase / 3alpha-hydroxysteroid dehydrogenase: RDH5.
9-cis-Retinal => 9-cis-Retinoic acid. 9-cis-Retinal + Oxygen + H2O <=> 9-cis-Retinoic acid + Hydrogen peroxide (R08384, EC 1.2.3.1). Catalysed by aldehyde oxidase: AOX1, AOX2.
9-cis-Retinal => 9-cis-Retinoic acid. 9-cis-Retinal + NAD+ + H2O <=> 9-cis-Retinoic acid + NADH + H+ (R08385, EC 1.2.1.36). Catalysed by retinal dehydrogenase: ALDH1A3, ALDH1A1, ALDH1A2.
9-cis-Retinol <=> 9-cis-Retinal. 9-cis-Retinol + NADP+ <=> 9-cis-Retinal + NADPH + H+ (R08383, EC 1.1.1.-). Catalysed by dehydrogenase/reductase SDR family member 4: 100402504; retinol dehydrogenase 11: RDH11; retinol dehydrogenase 12: RDH12 (100403102).
Retinol <=> Retinal. Retinol + NAD+ <=> Retinal + NADH + H+ (R02124, EC 1.1.1.1, 1.1.1.105). Catalysed by S-(hydroxymethyl)glutathione dehydrogenase / alcohol dehydrogenase: ADH5 (100395052), 100411335; retinol dehydrogenase / 3alpha-hydroxysteroid dehydrogenase: DHRS9 (100404156); retinol dehydrogenase 16: RDH16 (100388476); 17beta-estradiol 17-dehydrogenase / all-trans-retinol dehydrogenase (NAD+) / 3alpha(17beta)-hydroxysteroid dehydrogenase (NAD+): HSD17B6 (100387390); alcohol dehydrogenase 1/7: ADH7 (100389979), ADH1C (100390830), ADH1A (100391782), ADH1B (100410778), 100411741; alcohol dehydrogenase 4: ADH4 (100394688); all-trans-retinol dehydrogenase (NAD+): SDR16C5 (100392998); dehydrogenase/reductase SDR family member 7C: DHRS7C (100397254).
Retinol => Retinyl ester. Acyl-CoA + Retinol <=> CoA + Retinyl ester (R02366, EC 2.3.1.76). Catalysed by diacylglycerol O-acyltransferase 1: DGAT1; diacylglycerol O-acyltransferase 2-like protein 4: AWAT2 (100406942).
Retinyl ester => Retinol. Retinyl palmitate + H2O <=> Retinol + Hexadecanoic acid (R02368, EC 3.1.1.-). Catalysed by patatin-like phospholipase domain-containing protein 4: PNPLA4 (100385928).
Retinol <=> Retinyl palmitate. Palmitoyl-CoA + Retinol <=> CoA + Retinyl palmitate (R02367, EC 2.3.1.76). Catalysed by diacylglycerol O-acyltransferase 1: DGAT1; diacylglycerol O-acyltransferase 2-like protein 4: AWAT2.
Retinol => all-trans-13,14-Dihydroretinol. all-trans-13,14-Dihydroretinol + Acceptor <=> Retinol + Reduced acceptor (R07163, EC 1.3.99.23). Catalysed by all-trans-retinol 13,14-reductase: RETSAT (100415049).
Retinol <=> Retinal. Retinol + NADP+ <=> Retinal + NADPH + H+ (R08379, EC 1.1.1.300, 1.1.1.-). Catalysed by short-chain dehydrogenase/reductase 3: DHRS3 (100386416); dehydrogenase/reductase SDR family member 4: 100402504; retinol dehydrogenase 8: RDH8 (100399289); retinol dehydrogenase 10: RDH10; retinol dehydrogenase 11: RDH11; retinol dehydrogenase 12: RDH12; retinol dehydrogenase 13: RDH13 (100406713).
Retinol => Retinyl ester. Phosphatidylcholine + Retinol <=> 2-Acyl-sn-glycero-3-phosphocholine + Retinyl ester (R08387, EC 2.3.1.135). Catalysed by phosphatidylcholine-retinol O-acyltransferase: LRAT.
Retinyl ester => 11-cis-Retinol. Retinyl ester + H2O <=> 11-cis-Retinol + Fatty acid (R08388, EC 3.1.1.64). Catalysed by retinoid isomerohydrolase / lutein isomerase: RPE65 (100397525).
Retinol => all-trans-3,4-Didehydroretinol. Retinol + 2 Reduced adrenal ferredoxin + 2 H+ + Oxygen <=> all-trans-3,4-Didehydroretinol + 2 Oxidized adrenal ferredoxin + 2 H2O (R11952, EC 1.14.19.53). Catalysed by all-trans-retinol 3,4-desaturase: CYP27C1 (100407433).
